One subsystem of EMBL GEMs Parageobacillus caldoxylosilyticus NBRC 107762, a genome-scale metabolic model of Parageobacillus caldoxylosilyticus NBRC 107762: 6 reactions and 9 genes.
The model file names no subsystems; reactions are grouped by the subsystem or pathway that their identifiers have in BiGG, VMH, KEGG or MetaCyc, so a group may be only a fragment of its pathway.

1. Alanine racemase, EC 5.1.1.1
   L-Alanine ⇌ D-Alanine  (cytosol)
   Genes: WP_042409283.1

2. L-alanine transaminase, EC 2.6.1.2
   2-Oxoglutarate + L-Alanine ⇌ L-Glutamate + Pyruvate  (cytosol)
   Genes: WP_042408953.1 or WP_042412118.1

3. Aspartate transaminase, EC 2.6.1.1
   2-Oxoglutarate + L-Aspartate ⇌ L-Glutamate + Oxaloacetate  (cytosol)
   Genes: BV455_RS18415 or WP_042409732.1

4. L-asparaginase, EC 3.5.1.38
   L-Asparagine + H2O → L-Aspartate + Ammonium  (cytosol)
   Genes: WP_017435358.1

5. Asparagine synthase (glutamine-hydrolysing), EC 6.3.5.4
   L-Aspartate + ATP + L-Glutamine + H2O → AMP + L-Asparagine + L-Glutamate + H+ + Diphosphate  (cytosol)
   Genes: WP_042406666.1 or asnB or asnB

6. L-aspartate oxidase, EC 1.4.3.2
   L-Aspartate + H2O + O2 → Hydrogen peroxide + Ammonium + Oxaloacetate  (cytosol)
   Genes: WP_033313772.1

Genes: WP_042409283.1, WP_042408953.1, WP_042412118.1, WP_017435358.1, WP_042406666.1, asnB, WP_033313772.1, BV455_RS18415, WP_042409732.1

Subsystem: Alanine and Aspartate Metabolism